GDP-L-fucose biosynthesis via de novo pathway in Kluyvera genomosp. 3

Class: Nucleotide-sugar biosynthesis. Proteins placed by automatic annotation (unreviewed entries).

Sub-pathway: GDP-L-fucose from GDP-alpha-D-mannose
Step 2 of 2: GDP-L-fucose synthase (EC 1.1.1.271). Genes: fcl (GY169_08390, A0A6G9RKN9)
  GDP-beta-L-fucose + NADP(+) = GDP-4-dehydro-alpha-D-rhamnose + NADPH + H(+) [RHEA:18885]
